Organism: Petunia axillaris
Source: MapMan bin assignment (PLAZA 5.0)

Genes assigned to this bin (1):
- Peaxi162Scf00016g03243

MapMan bin: Multi-process regulation > TOR (Target Of Rapamycin) signalling > TORC complex > phosphatidylinositol kinase component TOR
Identifier: 27.10.1.1
Parent bin: Multi-process regulation > TOR (Target Of Rapamycin) signalling > TORC complex
